Organism: Oryza sativa ssp. indica
Source: MapMan bin assignment (PLAZA 5.0)

Genes assigned to this bin (6):
OsR498G0815974500.01, OsR498G0408963000.01, OsR498G0815026400.01, OsR498G0204404400.01, OsR498G1019005800.01, OsR498G0306935300.01

MapMan bin: Redox homeostasis > ascorbate-based redox regulation > cyt-b561 electron shuttle hemoprotein (CYBASC)
Identifier: 10.5.5
Parent bin: Redox homeostasis > ascorbate-based redox regulation
